# BnaC05g13640D targets

Organism: Brassica napus
Source: PlantRegMap
Method: promoter motif matches that lie in conserved elements or pass the FunTFBS conservation filter

Targets with a functional binding site (FunTFBS) (240):
BnaA01g05510D, BnaA01g14750D, BnaA01g24730D, BnaA01g25830D, BnaA01g25840D, BnaA02g00140D, BnaA02g06370D, BnaA02g06400D, BnaA02g13010D, BnaA02g19410D, BnaA02g28980D, BnaA03g02630D, BnaA03g02870D, BnaA03g02880D, BnaA03g03530D, BnaA03g07060D, BnaA03g07070D, BnaA03g21350D, BnaA03g21610D, BnaA03g21620D, BnaA03g27710D, BnaA03g29070D, BnaA03g31670D, BnaA03g43110D, BnaA03g43120D,
BnaA03g51560D, BnaA03g51710D, BnaA03g58160D, BnaA03g58170D, BnaA03g58260D, BnaA04g01730D, BnaA04g03090D, BnaA04g19860D, BnaA04g22480D, BnaA04g24120D, BnaA04g28720D, BnaA05g04420D, BnaA05g07490D, BnaA05g16710D, BnaA05g16930D, BnaA05g26690D, BnaA05g28990D, BnaA05g29180D, BnaA05g35320D, BnaA05g37010D, BnaA05g37260D, BnaA06g04810D, BnaA06g05630D, BnaA06g05640D, BnaA06g10930D,
BnaA06g10940D, BnaA06g20030D, BnaA06g25900D, BnaA06g27850D, BnaA06g27860D, BnaA06g28960D, BnaA06g28970D, BnaA06g29060D, BnaA06g31930D, BnaA06g32290D, BnaA06g35510D, BnaA06g35970D, BnaA07g01090D, BnaA07g01100D, BnaA07g06170D, BnaA07g06850D, BnaA07g11790D, BnaA07g13520D, BnaA07g15350D, BnaA07g19980D, BnaA07g19990D, BnaA07g25990D, BnaA07g26270D, BnaA07g27270D, BnaA07g33710D,
BnaA07g34790D, BnaA07g35300D, BnaA08g02170D, BnaA08g06090D, BnaA08g06840D, BnaA08g08270D, BnaA08g08880D, BnaA08g13430D, BnaA08g16010D, BnaA08g17260D, BnaA08g17330D, BnaA08g19830D, BnaA08g22940D, BnaA09g00790D, BnaA09g09480D, BnaA09g12510D, BnaA09g18670D, BnaA09g20180D, BnaA09g20750D, BnaA09g31320D, BnaA09g31330D, BnaA09g33730D, BnaA09g35540D, BnaA09g39760D, BnaA09g40470D,
BnaA09g44030D, BnaA09g51140D, BnaA09g51520D, BnaA09g52620D, BnaA09g56740D, BnaA10g01420D, BnaA10g01430D, BnaA10g06080D, BnaA10g10820D, BnaA10g10830D, BnaA10g19030D, BnaA10g22620D, BnaA10g22770D, BnaA10g22780D, BnaAnng09670D, BnaAnng10850D, BnaAnng11340D, BnaAnng21260D, BnaAnng21270D, BnaAnng22990D, BnaAnng30730D, BnaAnng32380D, BnaAnng39910D, BnaC01g00370D, BnaC01g06920D,
BnaC01g06980D, BnaC01g07760D, BnaC01g10110D, BnaC01g10120D, BnaC01g26800D, BnaC01g35840D, BnaC01g37810D, BnaC01g37820D, BnaC01g41640D, BnaC01g43040D, BnaC02g02960D, BnaC02g17320D, BnaC02g32680D, BnaC02g37020D, BnaC03g00020D, BnaC03g03220D, BnaC03g04230D, BnaC03g04240D, BnaC03g05020D, BnaC03g08960D, BnaC03g08970D, BnaC03g09110D, BnaC03g25720D, BnaC03g32720D, BnaC03g34320D,
BnaC03g44730D, BnaC03g51160D, BnaC03g51660D, BnaC03g57360D, BnaC03g59730D, BnaC03g62740D, BNAC03G66930D, BnaC03g72450D, BnaC04g08320D, BnaC04g12980D, BnaC04g13090D, BnaC04g15990D, BnaC04g20980D, BnaC04g23250D, BnaC04g32370D, BnaC04g35060D, BnaC04g42490D, BnaC04g46860D, BnaC04g47320D, BnaC04g47870D, BnaC04g52710D, BnaC05g01460D, BnaC05g07170D, BnaC05g07180D, BnaC05g15540D,
BnaC05g15550D, BnaC05g29830D, BnaC05g29840D, BnaC05g31870D, BnaC05g36670D, BnaC05g39780D, BnaC05g39790D, BnaC05g43930D, BnaC05g51140D, BnaC05g51150D, BnaC06g12790D, BnaC06g14280D, BnaC06g19410D, BnaC06g25770D, BnaC06g27710D, BnaC06g30260D, BnaC06g39690D, BnaC07g07890D, BnaC07g08820D, BnaC07g15750D, BnaC07g19160D, BnaC07g27610D, BnaC07g27690D, BnaC07g27700D, BnaC07g27840D,
BnaC07g28480D, BnaC07g29090D, BnaC07g29100D, BnaC07g32530D, BnaC07g33860D, BnaC07g33870D, BnaC07g34380D, BnaC07g34390D, BnaC07g35270D, BnaC07g39820D, BnaC07g43310D, BnaC07g45440D, BnaC08g13820D, BnaC08g22180D, BnaC08g26990D, BnaC08g32090D, BnaC08g43810D, BnaC08g46120D, BnaC08g48070D, BnaC09g03450D, BnaC09g13330D, BnaC09g25630D, BnaC09g26920D, BnaC09g36540D, BnaC09g42470D,
BnaC09g51350D, BnaCnng05760D, BnaCnng25590D, BnaCnng26190D, BnaCnng27630D, BnaCnng31050D, BnaCnng35130D, BnaCnng40110D, BnaCnng43190D, BnaCnng51880D, BnaCnng51890D, BnaCnng56840D, BnaCnng64220D, BnaCnng67600D, BnaCnng74770D
